One subsystem of 172045.13 (emmamglass/ProbioticsAndWomensHealth), a genome-scale metabolic model of Elizabethkingia miricola: 20 reactions and 12 genes.
The model file names no subsystems; reactions are grouped by the subsystem or pathway that their identifiers have in BiGG, VMH, KEGG or MetaCyc, so a group may be only a fragment of its pathway.
Gene identifiers with a prefix, such as syne:Syn6312_2112, appear to be sequence matches in KEGG and can belong to other species.

1. Palmitoyl-Coa Deacylase, EC 3.1.2.2, 3.1.2.22
   Palmitoyl-CoA + H2O -> Palmitate + CoA + H+  (cytosol)
   Genes: syne:Syn6312_2112 or hhy:Halhy_3688 or ptq:P700755_001462

2. 3-ketoacyl-CoA thiolase, EC 2.3.1.16
   3-Oxododecanoyl-CoA + CoA <-> Decanoyl-CoA + Acetyl-CoA  (cytosol)
   Genes: elz:FCS00_13940 or eao:BD94_2230

3. Acetyl-Coa C-Acyltransferase, Putative / 3-Ketoacyl-Coa Thiolase, Putative, EC 2.3.1.16, 2.3.1.9
   Butyryl-CoA + Acetyl-CoA <-> 3-Oxohexanoyl-CoA + CoA  (cytosol)
   Genes: elz:FCS00_13940 or elz:FCS00_06605 or eao:BD94_2230 or eao:BD94_2261 or elz:FCS00_06620

4. 3-Hydroxyacyl-Coa Dehydrogenase (C6:0), EC 1.1.1.211, 1.1.1.35
   NADH + H+ + 3-Oxohexanoyl-CoA <-> (S)-Hydroxyhexanoyl-CoA + NAD  (cytosol)
   Genes: egm:AYC65_07075 or elz:FCS00_06770 or ngv:CDO52_07320

5. Enoyl-Coa Hydratase (C6:0), EC 4.2.1.-, 4.2.1.17, 4.2.1.74
   (S)-Hydroxyhexanoyl-CoA <-> H2O + (2E)-Hexenoyl-CoA  (cytosol)
   Genes: ngv:CDO52_07320 or anx:ACH33_09500

6. 3-ketoacyl-CoA thiolase, EC 2.3.1.155, 2.3.1.16
   3-Oxopalmitoyl-CoA + CoA <-> Myristoyl-CoA + Acetyl-CoA  (cytosol)
   Genes: elz:FCS00_13940 or eao:BD94_2230

7. Acetyl-Coa C-Acyltransferase, Putative / 3-Ketoacyl-Coa Thiolase, Putative, EC 2.3.1.16
   Hexanoyl-CoA + Acetyl-CoA <-> 3-Oxooctanoyl-CoA + CoA  (cytosol)
   Genes: elz:FCS00_13940 or eao:BD94_2230

8. 3-Hydroxyacyl-Coa Dehydrogenase (C8:0), EC 1.1.1.211, 1.1.1.35
   NADH + H+ + 3-Oxooctanoyl-CoA <-> (S)-Hydroxyoctanoyl-CoA + NAD  (cytosol)
   Genes: egm:AYC65_07075 or elz:FCS00_06770 or ngv:CDO52_07320

9. Enoyl-Coa Hydratase (C8:0), EC 4.2.1.17, 4.2.1.74
   (S)-Hydroxyoctanoyl-CoA <-> (2E)-Octenoyl-CoA + H2O  (cytosol)
   Genes: ngv:CDO52_07320 or anx:ACH33_09500

10. 3-ketoacyl-CoA thiolase, EC 2.3.1.16
   3-Oxotetradecanoyl-CoA + CoA <-> Lauroyl-CoA + Acetyl-CoA  (cytosol)
   Genes: elz:FCS00_13940 or eao:BD94_2230

11. 3-ketoacyl-CoA thiolase, EC 2.3.1.16
   3-Oxodecanoyl-CoA + CoA <-> Octanoyl-CoA + Acetyl-CoA  (cytosol)
   Genes: elz:FCS00_13940 or eao:BD94_2230

12. 3-Hydroxyacyl-Coa Dehydrogenase (C16:0), EC 1.1.1.211, 1.1.1.35
   NADH + H+ + 3-Oxopalmitoyl-CoA <-> (S)-3-Hydroxyhexadecanoyl-CoA + NAD  (cytosol)
   Genes: egm:AYC65_07075 or elz:FCS00_06770 or ngv:CDO52_07320

13. Enoyl-Coa Hydratase (C16:0), EC 4.2.1.17, 4.2.1.74
   (S)-3-Hydroxyhexadecanoyl-CoA <-> (2E)-Hexadecenoyl-CoA + H2O  (cytosol)
   Genes: ngv:CDO52_07320 or anx:ACH33_09500

14. 3-Hydroxyacyl-Coa Dehydrogenase (C10:0), EC 1.1.1.211, 1.1.1.35
   NADH + H+ + 3-Oxodecanoyl-CoA <-> (S)-Hydroxydecanoyl-CoA + NAD  (cytosol)
   Genes: egm:AYC65_07075 or elz:FCS00_06770

15. Enoyl-Coa Hydratase (C10:0), EC 4.2.1.17, 4.2.1.74
   (S)-Hydroxydecanoyl-CoA <-> (2E)-Decenoyl-CoA + H2O  (cytosol)
   Genes: ngv:CDO52_07320 or anx:ACH33_09500

16. 3-Hydroxyacyl-Coa Dehydrogenase (C12:0), EC 1.1.1.211, 1.1.1.35
   NADH + H+ + 3-Oxododecanoyl-CoA <-> (S)-3-Hydroxydodecanoyl-CoA + NAD  (cytosol)
   Genes: egm:AYC65_07075 or elz:FCS00_06770 or ngv:CDO52_07320

17. Enoyl-Coa Hydratase (C12:0), EC 4.2.1.17, 4.2.1.74
   (S)-3-Hydroxydodecanoyl-CoA <-> (2E)-Dodecenoyl-CoA + H2O  (cytosol)
   Genes: ngv:CDO52_07320 or anx:ACH33_09500

18. 3-Hydroxyacyl-Coa Dehydrogenase (C14:0), EC 1.1.1.211, 1.1.1.35
   NADH + H+ + 3-Oxotetradecanoyl-CoA <-> (S)-3-Hydroxytetradecanoyl-CoA + NAD  (cytosol)
   Genes: egm:AYC65_07075 or elz:FCS00_06770 or ngv:CDO52_07320

19. Enoyl-Coa Hydratase (C14:0), EC 4.2.1.17, 4.2.1.74
   (S)-3-Hydroxytetradecanoyl-CoA <-> (2E)-Tetradecenoyl-CoA + H2O  (cytosol)
   Genes: ngv:CDO52_07320 or anx:ACH33_09500

20. (3S)-3-Hydroxyacyl-CoA:NAD+ oxidoreductase, EC 1.1.1.-, 1.1.1.211, 1.1.1.35
   (S)-3-Hydroxyacyl-CoA + NAD <-> 3-Oxoacyl-CoA + NADH + H+  (cytosol)
   Genes: elz:FCS00_06770

Subsystem: Fatty acid elongation